# Cellular respiration > oxidative phosphorylation > ATP synthase complex > peripheral MF1 subcomplex > subunit gamma

Organism: Miscanthus sinensis
Source: MapMan bin assignment (PLAZA 5.0)

Genes assigned to this bin (2):
- Misin01G438100
- Misin02G430800

Identifier: 2.4.6.2.3
Parent bin: Cellular respiration > oxidative phosphorylation > ATP synthase complex > peripheral MF1 subcomplex
